choline biosynthesis III

Organism: Solanum lycopersicum
Source: TomatoCyc table of 20230103 (computationally predicted pathway/genome database)

Identifier: PWY-3561
Pathway class: Choline Biosynthesis
Part of: superpathway of choline biosynthesis
Evidence in the reference record: computational

Summary (from the reference record of this pathway):
General information: Choline is a fundamental metabolite in plants because of its contribution to the synthesis of the membrane phospholipid phosphatidylcholine, which accounts for 40 to 60% of lipids in non-plastid plant membranes [PMID 12215503]. Choline is also a precursor for the formation of glycine betaine (glycine betaine biosynthesis III (plants)) in certain plants such as spinach, where this osmoprotectant is accumulated and confers also tolerance to salinity, drought, and other environmental stresses. In addition choline has been recognized as an essential nutrient for humans [PMID 11481443]. The choline biosynthetic pathway enables plants to decouple choline synthesis from lipid metabolism (Kennedy pathway - diacylglycerol and triacylglycerol biosynthesis) and provides them with the metabolic flexibility to adapt to environmental conditions where large and variable amounts of choline are beneficial for survival [PMID 11461929]. Pathway information: The first step in choline biosynthesis is the direct decarboxylation of serine to ethanolamine [PMID 11461929], which is catalyzed by a serine decarboxylase unique to plants [PMID 14634155]. Ethanolamine is widely recognized as the entrance compound to choline biosynthesis. The pathway variant displayed (nucleotide pathway) represents the biosynthetic route as found in diverse plant families. The synthesis of choline from ethanolamine may take place at three parallel pathways, where three consecutive N-methylation steps are carried out either on free-bases, phospho-bases [PMID 10799484], phosphatidyl-bases [PMID 11481443] or a mixture of the latter. The synthesis of intermediates on both the phospho-base and phosphatidyl-base level includes the nucleotide pathway via CDP-phosphoaminoalcohol and the methylation pathway. However, it has been pointed out that the synthesis of phosphatidylethanolamine and phosphatidylcholine is characterized by a high degree of interaction and furcation on the various levels of arising intermediates. Consequently, it has been assumed that the reactions embedded in the nucleotide and methylation pathways may be two characteristics of one overall phosphoaminoalcohol pathway for the formation of phosphatidylcholine in plants. The release of choline from the different pathway levels is also species-specific. Phosphocholine can either be directly dephosphorylated to release choline as observed in spinach [PMID 12232019] or incorporated into phosphatidylcholine with the subsequent release of choline, as in tobacco [PMID 10806254]. The latter reaction has been shown to be specifically catalyzed by phospholipase D (phospholipases) in castor bean [PMID 8051126]. Although a well-defined physiological role of phospholipase D (PLD) still await further research, progress has been made to assign some members of the heterogeneous family of PLD's to distinct cellular functions. The remaining enzymes involved in this pathway, phosphoaminoalcohol cytidylyltransferase and CDP-aminoalcohol phosphotransferase, cover a broader spectrum of substrates. This may be beneficial to process the heterogeneous mixture of possible substrates but it also indicates that the pathway flux is probably controlled more upstream.

Steps:
1. H+ + phosphocholine + CTP => CDP-choline + diphosphate (EC 2.7.7.15; 2.7.7.15-RXN)
   enzyme: CTP:phosphocholine cytidylyltransferase, encoded by Solyc02g068430.4
2. a 1,2-diacyl-sn-glycerol + CDP-choline => a phosphatidylcholine + CMP + H+ (EC 2.7.8.2; RXN-5781)
   enzyme: diacylglycerol cholinephosphotransferase, encoded by Solyc03g116740.3, Solyc05g010440.2, Solyc06g068150.3
3. a phosphatidylcholine + H2O => a phosphatidate + choline + H+ (EC 3.1.4.4; PHOSCHOL-RXN)
   enzyme: phosphatidylcholine cholineesterase, encoded by Solyc01g065720.4, Solyc01g091910.4, Solyc01g100020.4, Solyc01g103900.3, Solyc01g103910.1, Solyc02g061850.4, Solyc02g083340.4, Solyc03g116620.3, Solyc03g121470.5, Solyc04g051140.3, Solyc04g082000.4, Solyc06g068090.3, Solyc08g045740.3, Solyc08g066790.4, Solyc08g066800.4, Solyc08g068580.5, Solyc08g080130.3, Solyc10g024370.3, Solyc12g011170.3

Genes (23): Solyc02g068430, Solyc03g116740, Solyc05g010440, Solyc06g068150, Solyc01g065720, Solyc01g091910, Solyc01g100020, Solyc01g103900, Solyc01g103910, Solyc02g061850, Solyc02g083340, Solyc03g116620, Solyc03g121470, Solyc04g051140, Solyc04g082000, PLDa1, Solyc08g045740, PLDa2, TPLD, Solyc08g068580, PLDb1, Solyc10g024370, Solyc12g011170
